Organism: Capsicum annuum
Source: MapMan bin assignment (PLAZA 5.0)

Genes assigned to this bin (2):
- CAN.G1039.7
- CAN.G397.35

MapMan bin: Nucleotide metabolism > purines > catabolism > NSH1-NSH2 nucleoside hydrolase heterodimer > component NSH1
Identifier: 6.1.5.3.1
Parent bin: Nucleotide metabolism > purines > catabolism > NSH1-NSH2 nucleoside hydrolase heterodimer
